Organism: Rattus norvegicus (translated from human by orthology)
Modification: phosphorylation
Evidence: text mining, prediction, high-throughput screens or automatic expansion of pathway diagrams; not curated as such by hand; the effect may be indirect

Proteins and sites reported downstream:
- Ppp1r12a: Thr697 [REACH; PMID 18032393]; Thr855 [REACH; PMID 18032393]
- Rela: Ser535 [REACH; PMID 27154788]

Upstream protein: Pgf
Protein name: Placenta growth factor